Nucleotide metabolism > purines > salvage pathway > hypoxanthine/guanine phosphoribosyltransferase
Pisum sativum, MapMan bin assignment (PLAZA 5.0)

Identifier: 6.1.3.2
Parent bin: Nucleotide metabolism > purines > salvage pathway

Genes assigned to this bin (1):
- Psat6g189600
